A KEGG organism pathway
Organism: Aerococcus sanguinicola (Prokaryotes > Bacteria > Bacilli > Aerococcus)
The steps and any description are KEGG's general ones. This genome's genes are matched to them by orthology.

[Reaction sequence 1]
1. Pyruvate + Thiamin diphosphate => 2-(alpha-Hydroxyethyl)thiamine diphosphate. Pyruvate + Thiamin diphosphate <=> 2-(alpha-Hydroxyethyl)thiamine diphosphate + CO2 (R00014, EC 1.2.4.1). Catalysed by pyruvate dehydrogenase E1 component subunit alpha: AWM72_02120; pyruvate dehydrogenase E1 component subunit beta: AWM72_02115.
2. 2-(alpha-Hydroxyethyl)thiamine diphosphate + Enzyme N6-(lipoyl)lysine <=> [Dihydrolipoyllysine-residue acetyltransferase] S-acetyldihydrolipoyllysine + Thiamin diphosphate (R03270, EC 1.2.4.1). Catalysed by pyruvate dehydrogenase E1 component subunit alpha: AWM72_02120; pyruvate dehydrogenase E1 component subunit beta: AWM72_02115.
3. [Dihydrolipoyllysine-residue acetyltransferase] S-acetyldihydrolipoyllysine => Acetyl-CoA + Enzyme N6-(dihydrolipoyl)lysine. Acetyl-CoA + Enzyme N6-(dihydrolipoyl)lysine <=> CoA + [Dihydrolipoyllysine-residue acetyltransferase] S-acetyldihydrolipoyllysine (R02569, EC 2.3.1.12). Catalysed by pyruvate dehydrogenase E2 component (dihydrolipoyllysine-residue acetyltransferase): AWM72_02110.
* Alternative to steps 1-3: Pyruvate => Acetyl-CoA. Pyruvate + CoA + NAD+ <=> Acetyl-CoA + CO2 + NADH + H+ (R00209, EC 1.2.1.104). Catalysed by pyruvate dehydrogenase E1 component subunit alpha: AWM72_02120; pyruvate dehydrogenase E1 component subunit beta: AWM72_02115; dihydrolipoyl dehydrogenase: AWM72_02105; pyruvate dehydrogenase E2 component (dihydrolipoyllysine-residue acetyltransferase): AWM72_02110.
4. Enzyme N6-(dihydrolipoyl)lysine <=> Enzyme N6-(lipoyl)lysine. Enzyme N6-(dihydrolipoyl)lysine + NAD+ <=> Enzyme N6-(lipoyl)lysine + NADH + H+ (R07618, EC 1.8.1.4). Catalysed by dihydrolipoyl dehydrogenase: AWM72_02105.

[Reaction sequence 2]
1. Glycine + Lipoylprotein <=> [Protein]-S8-aminomethyldihydrolipoyllysine + CO2 (R03425, EC 1.4.4.2). Catalysed by glycine cleavage system P protein (glycine dehydrogenase) subunit 1: AWM72_02840; glycine cleavage system P protein (glycine dehydrogenase) subunit 2: AWM72_02845.
2. [Protein]-S8-aminomethyldihydrolipoyllysine + Tetrahydrofolate <=> Dihydrolipoylprotein + 5,10-Methylenetetrahydrofolate + Ammonia (R04125, EC 2.1.2.10). Catalysed by glycine cleavage system T protein (aminomethyltransferase): AWM72_02830.
3. Dihydrolipoylprotein <=> Lipoylprotein. Dihydrolipoylprotein + NAD+ <=> Lipoylprotein + NADH + H+ (R03815, EC 1.8.1.4). Catalysed by dihydrolipoyl dehydrogenase: AWM72_02105.
4. From the substrate of step 2: Glycine + Tetrahydrofolate => Ammonia + 5,10-Methylenetetrahydrofolate. Glycine + Tetrahydrofolate + NAD+ <=> 5,10-Methylenetetrahydrofolate + Ammonia + CO2 + NADH + H+ (R01221, EC 1.4.1.27). Catalysed by glycine cleavage system P protein (glycine dehydrogenase) subunit 1: AWM72_02840; glycine cleavage system P protein (glycine dehydrogenase) subunit 2: AWM72_02845; dihydrolipoyl dehydrogenase: AWM72_02105; glycine cleavage system T protein (aminomethyltransferase): AWM72_02830; glycine cleavage system H protein: AWM72_02835.

[Further reactions]
* (R)-Lipoate => Lipoyl-AMP. ATP + (R)-Lipoate <=> Diphosphate + Lipoyl-AMP (R07770, EC 6.3.1.20). Catalysed by lipoate---protein ligase: AWM72_06920, AWM72_07280.
* Octanoic acid => [Lipoyl-carrier protein E2]-N6-octanoyl-L-lysine. ATP + Octanoic acid + Lipoyl-carrier protein E2 <=> [Lipoyl-carrier protein E2]-N6-octanoyl-L-lysine + AMP + Diphosphate (R12429, EC 6.3.1.20). Catalysed by lipoate---protein ligase: AWM72_06920, AWM72_07280.
* (R)-Lipoate => Lipoylprotein. ATP + (R)-Lipoate + Glycine cleavage system H <=> Lipoylprotein + AMP + Diphosphate (R12433, EC 6.3.1.20). Catalysed by lipoate---protein ligase: AWM72_06920, AWM72_07280.
* Dihydrolipoate => Dihydrolipoyl-AMP. ATP + Dihydrolipoate <=> Dihydrolipoyl-AMP + Diphosphate (R12434). Catalysed by lipoate---protein ligase: AWM72_06920, AWM72_07280.
* (R)-Lipoate => Enzyme N6-(lipoyl)lysine. ATP + (R)-Lipoate + Lipoyl-carrier protein E2 <=> Enzyme N6-(lipoyl)lysine + AMP + Diphosphate (R12449, EC 6.3.1.20). Catalysed by lipoate---protein ligase: AWM72_06920, AWM72_07280.

The pathway described above: Lipoic acid metabolism - Aerococcus sanguinicola
KEGG pathway asan00785
Class: Metabolism > Metabolism of cofactors and vitamins

[Modules complete in this genome]
* Glycine cleavage system (M00621)
* Pyruvate oxidation, pyruvate => acetyl-CoA (M00307)
